Pathway: Retinol metabolism - Crocodylus porosus (Australian saltwater crocodile)
KEGG pathway cpoo00830
Organism: Crocodylus porosus (Australian saltwater crocodile) (Eukaryotes > Animals > Reptiles > Crocodylia)
The steps and any description are KEGG's general ones. This genome's genes are matched to them by orthology.
Class: Metabolism > Metabolism of cofactors and vitamins

[Reactions]
- beta-Carotene => Retinal. beta-Carotene + Oxygen <=> 2 Retinal (R00032, EC 1.13.11.63). Catalysed by beta-carotene 15,15'-dioxygenase: BCO1 (109310648).
- Retinal => Retinoate. Retinal + NAD+ + H2O <=> Retinoate + NADH + H+ (R02123, EC 1.2.1.36). Catalysed by retinal dehydrogenase: ALDH1A2 (109308980), ALDH1A3 (109309164), ALDH1A1 (109323434).
- Retinoate => all-trans-Retinoyl-beta-glucuronide. Retinoate + UDP-glucuronate <=> all-trans-Retinoyl-beta-glucuronide + UDP (R02902, EC 2.4.1.17). Catalysed by glucuronosyltransferase: 109309434, 109322537.
- Retinoate => all-trans-18-Hydroxyretinoic acid. Retinoate + [Reduced NADPH---hemoprotein reductase] + Oxygen <=> all-trans-18-Hydroxyretinoic acid + [Oxidized NADPH---hemoprotein reductase] + H2O (R08390, EC 1.14.14.1, 1.14.14.-). Catalysed by cytochrome P450 family 2 subfamily C: 109315166; cytochrome P450 family 3 subfamily A: 109314709; cytochrome P450 family 26 subfamily A: 109324358; cytochrome P450 family 26 subfamily B: 109322259; cytochrome P450 family 26 subfamily C: 109323850.
- Retinoate => all-trans-5,6-Epoxyretinoic acid. Retinoate + NADPH + H+ + Oxygen <=> all-trans-5,6-Epoxyretinoic acid + NADP+ + H2O (R08391, EC 1.14.14.1). Catalysed by cytochrome P450 family 3 subfamily A: 109314709.
- Retinoate => all-trans-4-Hydroxyretinoic acid. Retinoate + [Reduced NADPH---hemoprotein reductase] + Oxygen <=> all-trans-4-Hydroxyretinoic acid + [Oxidized NADPH---hemoprotein reductase] + H2O (R08392, EC 1.14.14.1, 1.14.14.-). Catalysed by cytochrome P450 family 2 subfamily C: 109315166; cytochrome P450 family 2 subfamily W1: 109314747, 109314748; cytochrome P450 family 3 subfamily A: 109314709; cytochrome P450 family 26 subfamily A: 109324358; cytochrome P450 family 26 subfamily B: 109322259; cytochrome P450 family 26 subfamily C: 109323850.
- Retinal => Retinoate. Retinal + Oxygen + H2O <=> Retinoate + Hydrogen peroxide (R02125, EC 1.2.3.1). Catalysed by aldehyde oxidase: 109322697, 109322746, 109322941.
- 11-cis-Retinal <=> 11-cis-Retinol. 11-cis-Retinol + NAD+ <=> 11-cis-Retinal + NADH + H+ (R03048, EC 1.1.1.-). Catalysed by retinol dehydrogenase 10: RDH10 (109315908).
- 11-cis-Retinol => 11-cis-Retinyl palmitate. Palmitoyl-CoA + 11-cis-Retinol <=> CoA + 11-cis-Retinyl palmitate (R08381, EC 2.3.1.76). Catalysed by diacylglycerol O-acyltransferase 1: DGAT1 (109310393).
- 11-cis-Retinol => 11-cis-Retinyl palmitate. Palmitoylphosphatidylcholine + 11-cis-Retinol <=> 11-cis-Retinyl palmitate + 2-Acyl-sn-glycero-3-phosphocholine (R08389, EC 2.3.1.135). Catalysed by phosphatidylcholine-retinol O-acyltransferase: LRAT (109309692).
- 11-cis-Retinal <=> 11-cis-Retinol. 11-cis-Retinol + NADP+ <=> 11-cis-Retinal + NADPH + H+ (R08380, EC 1.1.1.-). Catalysed by retinol dehydrogenase 10: RDH10.
- 9-cis-Retinal => 9-cis-Retinoic acid. 9-cis-Retinal + Oxygen + H2O <=> 9-cis-Retinoic acid + Hydrogen peroxide (R08384, EC 1.2.3.1). Catalysed by aldehyde oxidase: 109322697, 109322746, 109322941.
- 9-cis-Retinal => 9-cis-Retinoic acid. 9-cis-Retinal + NAD+ + H2O <=> 9-cis-Retinoic acid + NADH + H+ (R08385, EC 1.2.1.36). Catalysed by retinal dehydrogenase: ALDH1A2, ALDH1A3, ALDH1A1.
- 9-cis-Retinol <=> 9-cis-Retinal. 9-cis-Retinol + NADP+ <=> 9-cis-Retinal + NADPH + H+ (R08383, EC 1.1.1.-). Catalysed by retinol dehydrogenase 12: 109321084.
- Retinol <=> Retinal. Retinol + NAD+ <=> Retinal + NADH + H+ (R02124, EC 1.1.1.1, 1.1.1.105). Catalysed by S-(hydroxymethyl)glutathione dehydrogenase / alcohol dehydrogenase: 109322082; retinol dehydrogenase / 3alpha-hydroxysteroid dehydrogenase: 109323234; retinol dehydrogenase 16: 109324336, 109324357; 17beta-estradiol 17-dehydrogenase / all-trans-retinol dehydrogenase (NAD+) / 3alpha(17beta)-hydroxysteroid dehydrogenase (NAD+): 109324411, 109324469; alcohol dehydrogenase 1/7: 109321865; alcohol dehydrogenase 4: 109322083; all-trans-retinol dehydrogenase (NAD+): 109315145.
- Retinol => Retinyl ester. Acyl-CoA + Retinol <=> CoA + Retinyl ester (R02366, EC 2.3.1.76). Catalysed by diacylglycerol O-acyltransferase 1: DGAT1.
- Retinyl ester => Retinol. Retinyl palmitate + H2O <=> Retinol + Hexadecanoic acid (R02368, EC 3.1.1.-). Catalysed by patatin-like phospholipase domain-containing protein 4: PNPLA4 (109306094).
- Retinol <=> Retinyl palmitate. Palmitoyl-CoA + Retinol <=> CoA + Retinyl palmitate (R02367, EC 2.3.1.76). Catalysed by diacylglycerol O-acyltransferase 1: DGAT1.
- Retinol => all-trans-13,14-Dihydroretinol. all-trans-13,14-Dihydroretinol + Acceptor <=> Retinol + Reduced acceptor (R07163, EC 1.3.99.23). Catalysed by all-trans-retinol 13,14-reductase: RETSAT (109324642).
- Retinol <=> Retinal. Retinol + NADP+ <=> Retinal + NADPH + H+ (R08379, EC 1.1.1.300, 1.1.1.-). Catalysed by short-chain dehydrogenase/reductase 3: DHRS3 (109314392); retinol dehydrogenase 10: RDH10; retinol dehydrogenase 12: 109321084.
- Retinol => Retinyl ester. Phosphatidylcholine + Retinol <=> 2-Acyl-sn-glycero-3-phosphocholine + Retinyl ester (R08387, EC 2.3.1.135). Catalysed by phosphatidylcholine-retinol O-acyltransferase: LRAT.
- Retinyl ester => 11-cis-Retinol. Retinyl ester + H2O <=> 11-cis-Retinol + Fatty acid (R08388, EC 3.1.1.64). Catalysed by retinoid isomerohydrolase / lutein isomerase: RPE65 (109307581).
- Retinol => all-trans-3,4-Didehydroretinol. Retinol + 2 Reduced adrenal ferredoxin + 2 H+ + Oxygen <=> all-trans-3,4-Didehydroretinol + 2 Oxidized adrenal ferredoxin + 2 H2O (R11952, EC 1.14.19.53). Catalysed by all-trans-retinol 3,4-desaturase: 109322640.

[Compounds on the reference map, across all species]
Retinal; Retinol; Retinoate; Rhodopsin; 11-cis-Retinol; Retinyl ester; beta-Carotene; 11-cis-Retinal; Retinyl palmitate; 11-cis-Retinyl palmitate; Bathorhodopsin; Lumirhodopsin; Metarhodopsin; Iodopsin; all-trans-Retinoyl-beta-glucuronide; all-trans-13,14-Dihydroretinol; 9-cis-Retinoic acid; all-trans-4-Hydroxyretinoic acid; all-trans-4-Oxoretinoic acid; all-trans-18-Hydroxyretinoic acid; all-trans-5,6-Epoxyretinoic acid; 9-cis-Retinal; 9-cis-Retinol; 4-Oxoretinol; all-trans-3,4-Didehydroretinol
